# Polyketide sugar unit biosynthesis - Brevibacillus aydinogluensis
KEGG pathway bayd00523
Organism: Brevibacillus aydinogluensis (Prokaryotes > Bacteria > Bacilli > Brevibacillus)
Derived from the reference map by orthology, which does not show that the pathway is active here.
Only part of this genome's gene assignments is listed here.
Class: Metabolism > Metabolism of terpenoids and polyketides

Reactions
D-Glucose 1-phosphate => dTDP-glucose. dTTP + D-Glucose 1-phosphate <=> Diphosphate + dTDP-glucose (R02328, EC 2.7.7.24). Catalysed by glucose-1-phosphate thymidylyltransferase: BSPP4475_10720.
